Organism: Methylobacterium nodulans ORS 2060. Proteins placed by automatic annotation (unreviewed entries).

Sub-pathway: L-glutamate from L-proline
Step 2 of 2: L-glutamate gamma-semialdehyde dehydrogenase (EC 1.2.1.88); proline dehydrogenase (EC 1.5.5.2). Genes: Mnod_1441 (B8INB0)
  L-glutamate 5-semialdehyde + NAD(+) + H2O = L-glutamate + NADH + 2 H(+) [RHEA:30235]
  L-proline + a quinone = (S)-1-pyrroline-5-carboxylate + a quinol + H(+) [RHEA:23784]

Pathway: L-proline degradation into L-glutamate (amino-acid degradation) in Methylobacterium nodulans ORS 2060.
